Organism: Malus domestica
Source: PlantRegMap (part 1 of 4)
Method: promoter scan with the factor's binding motif, no further support

Genes with the motif in their promoter (6551):
MDP0000421959, MDP0000485534, MDP0000625066, MDP0000345019, MDP0000241383, MDP0000283400, MDP0000240622, MDP0000210699, MDP0000405181, MDP0000821699, MDP0000218903, MDP0000277508, MDP0000463307, MDP0000266288, MDP0000651617, MDP0000834920, MDP0000765772, MDP0000673491, MDP0000184420, MDP0000205955, MDP0000698309, MDP0000338938, MDP0000165959, MDP0000269869, MDP0000701552,
MDP0000403482, MDP0000174843, MDP0000622728, MDP0000279862, MDP0000253620, MDP0000157809, MDP0000317596, MDP0000281928, MDP0000805368, MDP0000214925, MDP0000405668, MDP0000290219, MDP0000235621, MDP0000162593, MDP0000295064, MDP0000157499, MDP0000375160, MDP0000360956, MDP0000297821, MDP0000275743, MDP0000780622, MDP0000530198, MDP0000097240, MDP0000722904, MDP0000158938,
MDP0000167354, MDP0000269015, MDP0000929304, MDP0000288146, MDP0000348817, MDP0000948404, MDP0000156936, MDP0000241662, MDP0000362000, MDP0000799518, MDP0000476444, MDP0000592944, MDP0000228500, MDP0000290951, MDP0000291502, MDP0000293008, MDP0000277073, MDP0000478139, MDP0000837764, MDP0000797241, MDP0000695520, MDP0000438737, MDP0000307243, MDP0000600174, MDP0000296410,
MDP0000199234, MDP0000207484, MDP0000279299, MDP0000234124, MDP0000178719, MDP0000252255, MDP0000147286, MDP0000236932, MDP0000245186, MDP0000270186, MDP0000162721, MDP0000297069, MDP0000543169, MDP0000285490, MDP0000236778, MDP0000175305, MDP0000123346, MDP0000522860, MDP0000233559, MDP0000313171, MDP0000293856, MDP0000446656, MDP0000234024, MDP0000856286, MDP0000241291,
MDP0000253616, MDP0000285978, MDP0000215780, MDP0000225515, MDP0000181259, MDP0000182297, MDP0000234078, MDP0000236720, MDP0000915255, MDP0000304632, MDP0000666539, MDP0000241015, MDP0000309677, MDP0000212159, MDP0000298345, MDP0000267864, MDP0000137403, MDP0000306980, MDP0000360830, MDP0000121175, MDP0000275619, MDP0000534784, MDP0000290380, MDP0000121690, MDP0000148984,
MDP0000342451, MDP0000175030, MDP0000118825, MDP0000305238, MDP0000149064, MDP0000191119, MDP0000316397, MDP0000581822, MDP0000154013, MDP0000297456, MDP0000535685, MDP0000171924, MDP0000231923, MDP0000138467, MDP0000314156, MDP0000159814, MDP0000947641, MDP0000165707, MDP0000234503, MDP0000177217, MDP0000669080, MDP0000197775, MDP0000232512, MDP0000212091, MDP0000160327,
MDP0000212114, MDP0000580653, MDP0000520421, MDP0000185796, MDP0000147049, MDP0000850015, MDP0000334474, MDP0000244424, MDP0000196125, MDP0000477774, MDP0000192797, MDP0000533790, MDP0000309749, MDP0000319871, MDP0000497279, MDP0000251606, MDP0000595416, MDP0000141653, MDP0000133347, MDP0000190237, MDP0000157879, MDP0000228730, MDP0000311594, MDP0000493719, MDP0000885639,
MDP0000309194, MDP0000773753, MDP0000489242, MDP0000398639, MDP0000313506, MDP0000303579, MDP0000265371, MDP0000297308, MDP0000641719, MDP0000155747, MDP0000158652, MDP0000200985, MDP0000264186, MDP0000280526, MDP0000862430, MDP0000194672, MDP0000253703, MDP0000169076, MDP0000901900, MDP0000190132, MDP0000344717, MDP0000235417, MDP0000722373, MDP0000333167, MDP0000287090,
MDP0000157423, MDP0000210488, MDP0000218945, MDP0000753833, MDP0000722863, MDP0000136674, MDP0000197702, MDP0000601364, MDP0000798169, MDP0000258414, MDP0000863498, MDP0000210087, MDP0000947568, MDP0000175487, MDP0000938094, MDP0000197162, MDP0000373295, MDP0000241793, MDP0000807600, MDP0000202451, MDP0000354292, MDP0000244591, MDP0000678372, MDP0000170568, MDP0000434059,
MDP0000607451, MDP0000908418, MDP0000127491, MDP0000643943, MDP0000184459, MDP0000828015, MDP0000304784, MDP0000138444, MDP0000121144, MDP0000227210, MDP0000314244, MDP0000166877, MDP0000804883, MDP0000234579, MDP0000264604, MDP0000277584, MDP0000587310, MDP0000705786, MDP0000254554, MDP0000431281, MDP0000290496, MDP0000315650, MDP0000289042, MDP0000207309, MDP0000346931,
MDP0000853274, MDP0000607330, MDP0000187637, MDP0000242611, MDP0000196515, MDP0000155304, MDP0000319700, MDP0000329966, MDP0000168761, MDP0000243227, MDP0000193393, MDP0000211630, MDP0000211810, MDP0000118904, MDP0000181324, MDP0000349724, MDP0000300726, MDP0000186497, MDP0000306801, MDP0000286811, MDP0000197339, MDP0000236798, MDP0000523812, MDP0000221328, MDP0000288637,
MDP0000256057, MDP0000159869, MDP0000617459, MDP0000342671, MDP0000186541, MDP0000473154, MDP0000296399, MDP0000925901, MDP0000927575, MDP0000198701, MDP0000145760, MDP0000547052, MDP0000252164, MDP0000168897, MDP0000322575, MDP0000285477, MDP0000279926, MDP0000601705, MDP0000193819, MDP0000342898, MDP0000178307, MDP0000296246, MDP0000176892, MDP0000592073, MDP0000521048,
MDP0000246308, MDP0000864511, MDP0000189502, MDP0000153883, MDP0000133198, MDP0000391052, MDP0000145618, MDP0000194053, MDP0000655892, MDP0000222389, MDP0000225132, MDP0000598745, MDP0000261893, MDP0000348749, MDP0000767560, MDP0000811202, MDP0000312680, MDP0000186967, MDP0000527355, MDP0000212585, MDP0000134441, MDP0000258512, MDP0000156895, MDP0000912733, MDP0000127005,
MDP0000784332, MDP0000237978, MDP0000291481, MDP0000946378, MDP0000241365, MDP0000212188, MDP0000128008, MDP0000241086, MDP0000120987, MDP0000266286, MDP0000245702, MDP0000172095, MDP0000262469, MDP0000164774, MDP0000460502, MDP0000538720, MDP0000189373, MDP0000162509, MDP0000222486, MDP0000221177, MDP0000224715, MDP0000698521, MDP0000721855, MDP0000235028, MDP0000559482,
MDP0000392194, MDP0000202119, MDP0000803259, MDP0000138039, MDP0000232169, MDP0000215635, MDP0000135668, MDP0000186947, MDP0000188919, MDP0000147123, MDP0000713403, MDP0000287771, MDP0000663105, MDP0000222925, MDP0000220549, MDP0000226755, MDP0000940312, MDP0000251447, MDP0000890849, MDP0000130930, MDP0000768325, MDP0000149922, MDP0000249260, MDP0000169113, MDP0000259205,
MDP0000219695, MDP0000276411, MDP0000497304, MDP0000128052, MDP0000164181, MDP0000229007, MDP0000851695, MDP0000272409, MDP0000770205, MDP0000857732, MDP0000744129, MDP0000900994, MDP0000810237, MDP0000892057, MDP0000384265, MDP0000136727, MDP0000159667, MDP0000143048, MDP0000249611, MDP0000659191, MDP0000557790, MDP0000728006, MDP0000252047, MDP0000225698, MDP0000640726,
MDP0000309164, MDP0000147794, MDP0000199269, MDP0000773021, MDP0000155205, MDP0000237129, MDP0000195204, MDP0000563979, MDP0000309410, MDP0000188581, MDP0000204015, MDP0000211698, MDP0000286382, MDP0000211661, MDP0000309160, MDP0000163346, MDP0000197511, MDP0000485243, MDP0000343280, MDP0000127994, MDP0000120022, MDP0000319225, MDP0000133245, MDP0000904379, MDP0000242150,
MDP0000284483, MDP0000862352, MDP0000254473, MDP0000431203, MDP0000256732, MDP0000319669, MDP0000197531, MDP0000132959, MDP0000376704, MDP0000127619, MDP0000184563, MDP0000201326, MDP0000316383, MDP0000463846, MDP0000534942, MDP0000823096, MDP0000223609, MDP0000252110, MDP0000305034, MDP0000670559, MDP0000188613, MDP0000153379, MDP0000287580, MDP0000134899, MDP0000858266,
MDP0000322348, MDP0000369910, MDP0000208977, MDP0000249612, MDP0000281696, MDP0000723168, MDP0000329773, MDP0000135954, MDP0000192850, MDP0000913030, MDP0000235628, MDP0000202155, MDP0000228919, MDP0000512175, MDP0000129913, MDP0000320408, MDP0000151679, MDP0000122867, MDP0000319912, MDP0000444739, MDP0000245722, MDP0000231657, MDP0000779091, MDP0000336174, MDP0000424620,
MDP0000305946, MDP0000260408, MDP0000184106, MDP0000354392, MDP0000229641, MDP0000313744, MDP0000426029, MDP0000727958, MDP0000159873, MDP0000413200, MDP0000125731, MDP0000213969, MDP0000446955, MDP0000755159, MDP0000130849, MDP0000246974, MDP0000124428, MDP0000049514, MDP0000149850, MDP0000275613, MDP0000949486, MDP0000665658, MDP0000634516, MDP0000293996, MDP0000174822,
MDP0000308536, MDP0000743209, MDP0000236078, MDP0000637513, MDP0000160227, MDP0000543696, MDP0000825701, MDP0000033699, MDP0000486156, MDP0000147428, MDP0000319235, MDP0000662095, MDP0000312778, MDP0000250116, MDP0000211540, MDP0000415408, MDP0000352140, MDP0000138898, MDP0000121526, MDP0000291863, MDP0000487296, MDP0000411929, MDP0000519630, MDP0000362852, MDP0000227031,
MDP0000122571, MDP0000624444, MDP0000278373, MDP0000239290, MDP0000262301, MDP0000514416, MDP0000292187, MDP0000423238, MDP0000232797, MDP0000324910, MDP0000595447, MDP0000146811, MDP0000307975, MDP0000150492, MDP0000255931, MDP0000205433, MDP0000256210, MDP0000668137, MDP0000326720, MDP0000738991, MDP0000669016, MDP0000810488, MDP0000221593, MDP0000315078, MDP0000269081,
MDP0000165874, MDP0000634609, MDP0000160422, MDP0000362001, MDP0000927247, MDP0000288010, MDP0000207564, MDP0000176755, MDP0000916064, MDP0000225094, MDP0000165031, MDP0000218522, MDP0000808281, MDP0000398365, MDP0000503044, MDP0000140220, MDP0000175169, MDP0000375982, MDP0000319624, MDP0000463259, MDP0000138356, MDP0000065975, MDP0000177127, MDP0000202183, MDP0000862557,
MDP0000151526, MDP0000786392, MDP0000320276, MDP0000290415, MDP0000240913, MDP0000157039, MDP0000891902, MDP0000459561, MDP0000321007, MDP0000295223, MDP0000152866, MDP0000252372, MDP0000249034, MDP0000179728, MDP0000854534, MDP0000215578, MDP0000267580, MDP0000253362, MDP0000786621, MDP0000135974, MDP0000459010, MDP0000251581, MDP0000352666, MDP0000149474, MDP0000143289,
MDP0000425955, MDP0000279619, MDP0000708634, MDP0000248806, MDP0000800474, MDP0000250387, MDP0000647930, MDP0000199849, MDP0000470064, MDP0000239956, MDP0000859392, MDP0000278819, MDP0000737899, MDP0000297283, MDP0000137434, MDP0000908231, MDP0000159280, MDP0000211904, MDP0000575170, MDP0000295137, MDP0000541805, MDP0000269476, MDP0000683044, MDP0000186231, MDP0000180676,
MDP0000142861, MDP0000278938, MDP0000668135, MDP0000258055, MDP0000203838, MDP0000223692, MDP0000229760, MDP0000540243, MDP0000298277, MDP0000125742, MDP0000315973, MDP0000537022, MDP0000674982, MDP0000710078, MDP0000232543, MDP0000015854, MDP0000460504, MDP0000208207, MDP0000253708, MDP0000821608, MDP0000205111, MDP0000044356, MDP0000740648, MDP0000864257, MDP0000758053,
MDP0000258114, MDP0000162582, MDP0000301516, MDP0000145072, MDP0000119988, MDP0000257485, MDP0000251494, MDP0000590974, MDP0000789845, MDP0000251958, MDP0000355445, MDP0000145996, MDP0000266172, MDP0000373126, MDP0000343876, MDP0000803411, MDP0000933141, MDP0000861535, MDP0000187988, MDP0000306673, MDP0000269890, MDP0000747046, MDP0000250118, MDP0000201103, MDP0000302114,
MDP0000213169, MDP0000140721, MDP0000184143, MDP0000499840, MDP0000557282, MDP0000166993, MDP0000121759, MDP0000744832, MDP0000319381, MDP0000163783, MDP0000805630, MDP0000487384, MDP0000303387, MDP0000193278, MDP0000120294, MDP0000266381, MDP0000272823, MDP0000263831, MDP0000166116, MDP0000331377, MDP0000277242, MDP0000176927, MDP0000256468, MDP0000201796, MDP0000235752,
MDP0000181381, MDP0000192308, MDP0000205497, MDP0000578891, MDP0000319957, MDP0000135365, MDP0000879656, MDP0000849148, MDP0000339588, MDP0000158893, MDP0000198103, MDP0000171563, MDP0000770775, MDP0000122429, MDP0000744407, MDP0000264934, MDP0000168263, MDP0000244230, MDP0000545379, MDP0000123845, MDP0000283179, MDP0000140157, MDP0000418416, MDP0000679635, MDP0000781028,
MDP0000358888, MDP0000316814, MDP0000229869, MDP0000308790, MDP0000121145, MDP0000322149, MDP0000477621, MDP0000432904, MDP0000311495, MDP0000127781, MDP0000206774, MDP0000363904, MDP0000547069, MDP0000263575, MDP0000135982, MDP0000275894, MDP0000286807, MDP0000250124, MDP0000128700, MDP0000235602, MDP0000146555, MDP0000252775, MDP0000934762, MDP0000401219, MDP0000173395,
MDP0000137929, MDP0000124626, MDP0000791364, MDP0000255843, MDP0000865084, MDP0000481097, MDP0000198613, MDP0000176124, MDP0000262667, MDP0000810732, MDP0000833042, MDP0000238431, MDP0000206784, MDP0000188942, MDP0000190525, MDP0000308048, MDP0000320006, MDP0000492916, MDP0000230802, MDP0000304147, MDP0000269126, MDP0000259153, MDP0000738781, MDP0000688928, MDP0000264823,
MDP0000232602, MDP0000314916, MDP0000239973, MDP0000303732, MDP0000631129, MDP0000293582, MDP0000633462, MDP0000148535, MDP0000302212, MDP0000242322, MDP0000680869, MDP0000467244, MDP0000234929, MDP0000214336, MDP0000287907, MDP0000206996, MDP0000142785, MDP0000160719, MDP0000376678, MDP0000309212, MDP0000768772, MDP0000164913, MDP0000144730, MDP0000278904, MDP0000323291,
MDP0000475472, MDP0000123429, MDP0000523579, MDP0000210295, MDP0000294563, MDP0000204371, MDP0000230446, MDP0000623588, MDP0000301965, MDP0000147745, MDP0000147700, MDP0000924440, MDP0000149247, MDP0000153285, MDP0000383765, MDP0000755351, MDP0000580435, MDP0000889472, MDP0000230030, MDP0000140151, MDP0000935652, MDP0000316151, MDP0000297154, MDP0000771561, MDP0000404409,
MDP0000574641, MDP0000228102, MDP0000928225, MDP0000294163, MDP0000154132, MDP0000266305, MDP0000950568, MDP0000896198, MDP0000523010, MDP0000139629, MDP0000580781, MDP0000231948, MDP0000215191, MDP0000191866, MDP0000183540, MDP0000190282, MDP0000033287, MDP0000894895, MDP0000716733, MDP0000136126, MDP0000279182, MDP0000509428, MDP0000163274, MDP0000208585, MDP0000201766,
MDP0000120204, MDP0000133340, MDP0000889721, MDP0000191580, MDP0000320196, MDP0000139585, MDP0000285733, MDP0000171730, MDP0000295441, MDP0000148952, MDP0000313602, MDP0000488101, MDP0000157003, MDP0000806186, MDP0000553864, MDP0000209919, MDP0000688415, MDP0000270398, MDP0000311698, MDP0000368495, MDP0000226451, MDP0000285955, MDP0000862901, MDP0000552890, MDP0000197135,
MDP0000287053, MDP0000192387, MDP0000537488, MDP0000895750, MDP0000215587, MDP0000187760, MDP0000120582, MDP0000145752, MDP0000163471, MDP0000670457, MDP0000397215, MDP0000350902, MDP0000132437, MDP0000284049, MDP0000893506, MDP0000513685, MDP0000230112, MDP0000226651, MDP0000292743, MDP0000145525, MDP0000242270, MDP0000321191, MDP0000219021, MDP0000286821, MDP0000205602,
MDP0000237845, MDP0000310392, MDP0000128854, MDP0000406016, MDP0000220481, MDP0000269370, MDP0000799347, MDP0000219329, MDP0000804479, MDP0000231147, MDP0000800300, MDP0000426657, MDP0000310307, MDP0000245209, MDP0000125777, MDP0000178406, MDP0000353630, MDP0000301950, MDP0000260561, MDP0000547434, MDP0000744722, MDP0000131445, MDP0000140444, MDP0000213531, MDP0000169463,
MDP0000512381, MDP0000272947, MDP0000288190, MDP0000278458, MDP0000256726, MDP0000556427, MDP0000313374, MDP0000134330, MDP0000340565, MDP0000167445, MDP0000617887, MDP0000662999, MDP0000251018, MDP0000259076, MDP0000061330, MDP0000185766, MDP0000789459, MDP0000138307, MDP0000867361, MDP0000171283, MDP0000171728, MDP0000304795, MDP0000850943, MDP0000259866, MDP0000146017,
MDP0000197386, MDP0000235111, MDP0000170858, MDP0000202465, MDP0000719559, MDP0000848538, MDP0000295145, MDP0000875341, MDP0000187655, MDP0000140178, MDP0000221920, MDP0000023883, MDP0000419945, MDP0000285240, MDP0000121391, MDP0000336864, MDP0000141595, MDP0000186872, MDP0000937221, MDP0000627768, MDP0000150239, MDP0000273265, MDP0000225141, MDP0000165983, MDP0000245451,
MDP0000316135, MDP0000191609, MDP0000840574, MDP0000237232, MDP0000176958, MDP0000882568, MDP0000277099, MDP0000244793, MDP0000220074, MDP0000276235, MDP0000265765, MDP0000342033, MDP0000294395, MDP0000261821, MDP0000268674, MDP0000268388, MDP0000287069, MDP0000233923, MDP0000239224, MDP0000174334, MDP0000548297, MDP0000249098, MDP0000284215, MDP0000480299, MDP0000236775,
MDP0000243873, MDP0000189635, MDP0000282545, MDP0000216208, MDP0000144205, MDP0000568222, MDP0000224859, MDP0000223196, MDP0000270651, MDP0000353547, MDP0000172556, MDP0000303735, MDP0000134259, MDP0000941598, MDP0000732968, MDP0000309670, MDP0000250450, MDP0000119068, MDP0000281501, MDP0000202473, MDP0000250689, MDP0000175904, MDP0000870778, MDP0000322413, MDP0000010610,
MDP0000565693, MDP0000684778, MDP0000316899, MDP0000234032, MDP0000139961, MDP0000441088, MDP0000288641, MDP0000403972, MDP0000510539, MDP0000573746, MDP0000250722, MDP0000411575, MDP0000769953, MDP0000208334, MDP0000400262, MDP0000283359, MDP0000418040, MDP0000250821, MDP0000249507, MDP0000146662, MDP0000301101, MDP0000224176, MDP0000474481, MDP0000239602, MDP0000278714,
MDP0000258080, MDP0000419151, MDP0000899855, MDP0000123568, MDP0000893535, MDP0000193189, MDP0000211002, MDP0000325803, MDP0000204487, MDP0000351739, MDP0000296907, MDP0000294110, MDP0000199630, MDP0000352702, MDP0000262987, MDP0000311911, MDP0000288897, MDP0000124281, MDP0000134248, MDP0000203688, MDP0000201205, MDP0000173769, MDP0000271405, MDP0000186827, MDP0000311835,
MDP0000279111, MDP0000543964, MDP0000135672, MDP0000221154, MDP0000711750, MDP0000139773, MDP0000550122, MDP0000753637, MDP0000337743, MDP0000256498, MDP0000192506, MDP0000265846, MDP0000310356, MDP0000667053, MDP0000868419, MDP0000164082, MDP0000289023, MDP0000849696, MDP0000250856, MDP0000223015, MDP0000160053, MDP0000518347, MDP0000894596, MDP0000145521, MDP0000136041,
MDP0000174584, MDP0000046158, MDP0000398831, MDP0000930948, MDP0000185253, MDP0000518743, MDP0000281698, MDP0000240575, MDP0000290964, MDP0000257727, MDP0000293925, MDP0000638263, MDP0000549178, MDP0000297534, MDP0000943446, MDP0000230390, MDP0000786851, MDP0000272168, MDP0000485024, MDP0000530789, MDP0000154982, MDP0000161239, MDP0000818967, MDP0000167955, MDP0000124716,
MDP0000281427, MDP0000252130, MDP0000188310, MDP0000573228, MDP0000125159, MDP0000222006, MDP0000205674, MDP0000814024, MDP0000278078, MDP0000195207, MDP0000460358, MDP0000127939, MDP0000235722, MDP0000176820, MDP0000521492, MDP0000129617, MDP0000368527, MDP0000264329, MDP0000254930, MDP0000271173, MDP0000262955, MDP0000190750, MDP0000218989, MDP0000436999, MDP0000206910,
MDP0000134679, MDP0000162016, MDP0000211614, MDP0000252034, MDP0000239289, MDP0000767901, MDP0000515963, MDP0000167915, MDP0000313267, MDP0000376155, MDP0000186783, MDP0000796605, MDP0000413866, MDP0000875479, MDP0000249107, MDP0000708928, MDP0000298489, MDP0000176227, MDP0000154855, MDP0000412417, MDP0000895282, MDP0000229382, MDP0000292682, MDP0000209790, MDP0000438728,
MDP0000174030, MDP0000136320, MDP0000284139, MDP0000142076, MDP0000311808, MDP0000286791, MDP0000267933, MDP0000121754, MDP0000143554, MDP0000295072, MDP0000265155, MDP0000271766, MDP0000285729, MDP0000649673, MDP0000328588, MDP0000935671, MDP0000150162, MDP0000351497, MDP0000628052, MDP0000362676, MDP0000255375, MDP0000180936, MDP0000132977, MDP0000135059, MDP0000313248,
MDP0000203157, MDP0000205874, MDP0000268468, MDP0000120650, MDP0000852165, MDP0000525211, MDP0000262602, MDP0000190030, MDP0000278941, MDP0000270644, MDP0000489357, MDP0000822588, MDP0000289460, MDP0000304293, MDP0000125524, MDP0000276085, MDP0000286646, MDP0000239152, MDP0000249714, MDP0000208874, MDP0000149050, MDP0000301533, MDP0000183723, MDP0000203391, MDP0000267919,
MDP0000151940, MDP0000684823, MDP0000461300, MDP0000679735, MDP0000309673, MDP0000250399, MDP0000314917, MDP0000189200, MDP0000314223, MDP0000688187, MDP0000215371, MDP0000269963, MDP0000573935, MDP0000208220, MDP0000306576, MDP0000206763, MDP0000130707, MDP0000338846, MDP0000736035, MDP0000236521, MDP0000184285, MDP0000577836, MDP0000686503, MDP0000293350, MDP0000316517,
MDP0000855903, MDP0000301800, MDP0000817288, MDP0000175055, MDP0000244238, MDP0000511968, MDP0000882029, MDP0000673553, MDP0000543312, MDP0000192775, MDP0000254589, MDP0000186009, MDP0000321320, MDP0000195148, MDP0000258977, MDP0000333494, MDP0000346692, MDP0000545129, MDP0000274435, MDP0000215609, MDP0000321776, MDP0000220526, MDP0000166871, MDP0000452319, MDP0000619821,
MDP0000713412, MDP0000169745, MDP0000156376, MDP0000297818, MDP0000235017, MDP0000865078, MDP0000300450, MDP0000200231, MDP0000290600, MDP0000249427, MDP0000130747, MDP0000319636, MDP0000625772, MDP0000315417, MDP0000297803, MDP0000178426, MDP0000169216, MDP0000827008, MDP0000778016, MDP0000655644, MDP0000400413, MDP0000125671, MDP0000125850, MDP0000561738, MDP0000191994,
MDP0000299027, MDP0000219841, MDP0000589864, MDP0000203723, MDP0000248915, MDP0000928840, MDP0000139731, MDP0000494400, MDP0000265468, MDP0000197509, MDP0000188093, MDP0000457509, MDP0000272079, MDP0000239442, MDP0000130422, MDP0000222437, MDP0000171453, MDP0000148532, MDP0000219690, MDP0000131366, MDP0000274685, MDP0000464598, MDP0000218504, MDP0000472881, MDP0000273593,
MDP0000250833, MDP0000269729, MDP0000224116, MDP0000137841, MDP0000613342, MDP0000176743, MDP0000253623, MDP0000138248, MDP0000311297, MDP0000171928, MDP0000434333, MDP0000552995, MDP0000195940, MDP0000314009, MDP0000239067, MDP0000836781, MDP0000337362, MDP0000003570, MDP0000269158, MDP0000364293, MDP0000165935, MDP0000203274, MDP0000226194, MDP0000944977, MDP0000198969,
MDP0000220511, MDP0000316238, MDP0000617779, MDP0000230606, MDP0000183717, MDP0000220989, MDP0000283028, MDP0000240138, MDP0000143621, MDP0000931873, MDP0000653246, MDP0000303254, MDP0000277088, MDP0000250558, MDP0000187670, MDP0000224930, MDP0000248759, MDP0000294407, MDP0000357857, MDP0000169672, MDP0000361134, MDP0000806017, MDP0000503736, MDP0000271423, MDP0000889776,
MDP0000165656, MDP0000120215, MDP0000477371, MDP0000202697, MDP0000413509, MDP0000812195, MDP0000801478, MDP0000294568, MDP0000920401, MDP0000283106, MDP0000135568, MDP0000130370, MDP0000249275, MDP0000252519, MDP0000317225, MDP0000264759, MDP0000298352, MDP0000721663, MDP0000758655, MDP0000838206, MDP0000883016, MDP0000173318, MDP0000204575, MDP0000211730, MDP0000284257,
MDP0000266119, MDP0000387146, MDP0000196474, MDP0000152263, MDP0000680512, MDP0000317078, MDP0000156135, MDP0000517518, MDP0000195997, MDP0000243283, MDP0000257467, MDP0000705053, MDP0000388583, MDP0000564861, MDP0000336432, MDP0000946634, MDP0000771254, MDP0000820525, MDP0000282556, MDP0000149653, MDP0000163305, MDP0000121837, MDP0000594960, MDP0000163645, MDP0000290646,
MDP0000221150, MDP0000259704, MDP0000175875, MDP0000563591, MDP0000313816, MDP0000404198, MDP0000168631, MDP0000264541, MDP0000264827, MDP0000395089, MDP0000259059, MDP0000315214, MDP0000267682, MDP0000324434, MDP0000315335, MDP0000483106, MDP0000211150, MDP0000144793, MDP0000193927, MDP0000680699, MDP0000341035, MDP0000168839, MDP0000544509, MDP0000136236, MDP0000523942,
MDP0000870821, MDP0000148927, MDP0000533548, MDP0000123709, MDP0000930868, MDP0000418277, MDP0000917655, MDP0000763092, MDP0000165724, MDP0000196436, MDP0000440839, MDP0000246458, MDP0000506508, MDP0000398446, MDP0000299946, MDP0000155207, MDP0000252251, MDP0000208628, MDP0000211549, MDP0000766591, MDP0000242195, MDP0000235788, MDP0000151604, MDP0000670228, MDP0000317681,
MDP0000499662, MDP0000764803, MDP0000288378, MDP0000189900, MDP0000211938, MDP0000264993, MDP0000128803, MDP0000291504, MDP0000897093, MDP0000194489, MDP0000249969, MDP0000952079, MDP0000120371, MDP0000234528, MDP0000501526, MDP0000298711, MDP0000874419, MDP0000940068, MDP0000794484, MDP0000460288, MDP0000354168, MDP0000120934, MDP0000270524, MDP0000290698, MDP0000199381,
MDP0000142530, MDP0000127029, MDP0000219014, MDP0000949683, MDP0000235103, MDP0000299756, MDP0000169791, MDP0000124675, MDP0000325328, MDP0000320167, MDP0000184044, MDP0000302216, MDP0000236635, MDP0000213481, MDP0000226223, MDP0000244366, MDP0000446534, MDP0000291936, MDP0000184872, MDP0000126493, MDP0000303363, MDP0000743523, MDP0000731480, MDP0000541235, MDP0000261248,
MDP0000313081, MDP0000502440, MDP0000208201, MDP0000305441, MDP0000254385, MDP0000126108, MDP0000276078, MDP0000299245, MDP0000166584, MDP0000634227, MDP0000314158, MDP0000280551, MDP0000214678, MDP0000551528, MDP0000729750, MDP0000228337, MDP0000296334, MDP0000860799, MDP0000595519, MDP0000235270, MDP0000281540, MDP0000211143, MDP0000214235, MDP0000177219, MDP0000871011,
MDP0000276361, MDP0000153609, MDP0000303653, MDP0000297880, MDP0000139664, MDP0000233893, MDP0000304771, MDP0000478464, MDP0000138960, MDP0000262685, MDP0000875973, MDP0000465844, MDP0000320213, MDP0000282605, MDP0000373103, MDP0000179650, MDP0000132839, MDP0000629767, MDP0000351024, MDP0000195251, MDP0000199896, MDP0000265372, MDP0000262482, MDP0000151721, MDP0000259719,
MDP0000237498, MDP0000257227, MDP0000399495, MDP0000320319, MDP0000255495, MDP0000302584, MDP0000300423, MDP0000603942, MDP0000289954, MDP0000309283, MDP0000566516, MDP0000682317, MDP0000300149, MDP0000134601, MDP0000283292, MDP0000125233, MDP0000185086, MDP0000263713, MDP0000709727, MDP0000156350, MDP0000807055, MDP0000197348, MDP0000227562, MDP0000294430, MDP0000301925,
MDP0000089079, MDP0000295965, MDP0000181401, MDP0000689812, MDP0000134189, MDP0000183506, MDP0000308201, MDP0000273398, MDP0000214583, MDP0000530865, MDP0000668138, MDP0000194146, MDP0000152807, MDP0000166790, MDP0000240256, MDP0000909962, MDP0000215811, MDP0000122563, MDP0000221322, MDP0000197812, MDP0000294594, MDP0000274003, MDP0000760071, MDP0000243151, MDP0000248098,
MDP0000273828, MDP0000283089, MDP0000153183, MDP0000253721, MDP0000676750, MDP0000285880, MDP0000295088, MDP0000805271, MDP0000527667, MDP0000131531, MDP0000566450, MDP0000138275, MDP0000230328, MDP0000228549, MDP0000426862, MDP0000243482, MDP0000282006, MDP0000237838, MDP0000181185, MDP0000188945, MDP0000272396, MDP0000119604, MDP0000768176, MDP0000156016, MDP0000296619

Regulon: MDP0000273432 targets
